Amino acids and related molecules in Clostridium caminithermale DSM 15212
Subsystem of EMBL GEMs Clostridium caminithermale DSM 15212, a genome-scale metabolic model of Clostridium caminithermale DSM 15212. It holds 15 reactions and 13 genes.
The model file names no subsystems; reactions are grouped by the subsystem or pathway that their identifiers have in BiGG, VMH, KEGG or MetaCyc, so a group may be only a fragment of its pathway.

reaction | equation | compartment | EC | gene rule | PMID
Tetrahydrodipicolinate acetyltransferase | Acetyl-CoA + H2O + 2,3,4,5-Tetrahydrodipicolinate => Coenzyme A + N Acetyl L 2 amino 6 oxopimelate | cytosol | 2.3.1.-, 2.3.1.89 | WP_073150184.1 | -
Acetyl L L diaminopimelate aminotransferase | L-Glutamate + N Acetyl L 2 amino 6 oxopimelate => 2-Oxoglutarate + N6 Acetyl LL 2 6 diaminopimelate | cytosol | - | WP_084112014.1 | -
N6 acetyl LL 2 6 diaminoheptanedioate amidohydrolase | H2O + N6 Acetyl LL 2 6 diaminopimelate <=> LL-2,6-Diaminoheptanedioate + Acetate | cytosol | - | WP_084111983.1 | -
D alanyl aminopeptidase | D-Alanyl-D-alanine + H2O => 2 D-Alanine | extracellular space | 3.4.13.22 | WP_073149528.1 | -
Dihydroxy acid dehydratase  2 3 dihydroxy 3 methylpentanoate | (R)-2,3-Dihydroxy-3-methylpentanoate => H2O + R 2 Oxo 3 methylpentanoate | cytosol | - | WP_073150693.1 | -
Isoleucine dehydrogenase | H2O + L-Isoleucine + Nicotinamide adenine dinucleotide <=> H+ + Nicotinamide adenine dinucleotide - reduced + Ammonium + R 2 Oxo 3 methylpentanoate | cytosol | 1.4.1.20, 1.4.1.9 | - | -
Imidazole glycerol 3 phosphate synthase | L-Glutamine + 5-[(5-phospho-1-deoxyribulos-1-ylamino)methylideneamino]-1-(5-phosphoribosyl)imidazole-4-carboxamide => 5-Amino-1-(5-Phospho-D-ribosyl)imidazole-4-carboxamide + D-erythro-1-(Imidazol-4-yl)glycerol 3-phosphate + L-Glutamate + 2 H+ | cytosol | 2.4.2.-, 4.1.3.-, 4.3.2. | WP_073146646.1 | -
Histidinol phosphate transaminase | L-Glutamate + 3-(Imidazol-4-yl)-2-oxopropyl phosphate => 2-Oxoglutarate + H+ + L-Histidinol phosphate | cytosol | 2.6.1.9 | WP_073146531.1 or WP_073146644.1 | -
Ornithine transacetylase | N2-Acetyl-L-ornithine + L-Glutamate <=> N-Acetyl-L-glutamate + L Ornithine | cytosol | 2.3.1.35 | WP_073152748.1 | -
Ornithine carbamoyltransferase | Carbamoyl phosphate + L Ornithine <=> L-Citrulline + H+ + Phosphate | cytosol | 2.1.3.3 | WP_073146624.1 | -
Imidazolonepropionase | H2O + 4-Imidazolone-5-propanoate => N-Formimidoyl-L-glutamate | cytosol | 3.5.2, 3.5.2.7 | WP_073152880.1 | -
Methylmalonate semialdehyde dehydrogenase  acylating | Coenzyme A + Nicotinamide adenine dinucleotide + S Methylmalonate semialdehyde => CO2 + Nicotinamide adenine dinucleotide - reduced + Propanoyl-CoA | cytosol | - | - | -
Phosphoribosyl AMP cyclohydrolase | H+ + H2O + 1-(5-Phosphoribosyl)-AMP => 1-(5-Phosphoribosyl)-5-[(5-phosphoribosylamino)methylideneamino]imidazole-4-carboxamide | cytosol | 3.5.4.19 | WP_073146647.1 | -
O succinylhomoserine lyase  methanethiol | O-Succinyl-L-homoserine + Methanethiol => H+ + L-Methionine + Succinate | cytosol | 4.2.99.9 | - | -
2 keto 4 methylthiobutyrate transamination | L-Aspartate + 2-keto-4-methylthiobutyrate => L-Methionine + Oxaloacetate | cytosol | - | WP_084111977.1 | -

Genes: WP_084111983.1, WP_073150184.1, WP_084112014.1, WP_073149528.1, WP_073150693.1, WP_073146531.1, WP_073146644.1, WP_073146646.1, WP_073152880.1, WP_073146624.1, WP_073152748.1, WP_073146647.1, WP_084111977.1